MapMan bin: Lipid metabolism > fatty acid biosynthesis > endoplasmic reticulum-localized fatty acid elongase (FAE) system
Species: Miscanthus sinensis
Database: MapMan bin assignment (PLAZA 5.0)
Identifier: 5.1.6
Parent bin: Lipid metabolism > fatty acid biosynthesis
Child terms with annotated genes: Lipid metabolism > fatty acid biosynthesis > endoplasmic reticulum-localized fatty acid elongase (FAE) system > fatty acid elongation complex (76); Lipid metabolism > fatty acid biosynthesis > endoplasmic reticulum-localized fatty acid elongase (FAE) system > very long chain fatty acid elongation (3)

Lipid metabolism > fatty acid biosynthesis > endoplasmic reticulum-localized fatty acid elongase (FAE) system > fatty acid elongation complex (76):
- Misin01G115200
- Misin01G204000
- Misin01G327000
- Misin01G415800
- Misin01G432900
- Misin01G460500
- Misin01G474300
- Misin01G488000
- Misin02G102500
- Misin02G192800
- Misin02G215700
- Misin02G242700
- Misin02G332500
- Misin02G350300
- Misin02G434600
- Misin02G454400
- Misin02G466100
- Misin02G481500
- Misin03G245000
- Misin03G245200
- Misin04G166700
- Misin04G250900
- Misin04G251700
- Misin04G361300
- Misin05G072800
- Misin05G073000
- Misin05G073300
- Misin05G160000
- Misin05G161200
- Misin06G076900
- Misin06G077000
- Misin06G077100
- Misin06G077300
- Misin06G154000
- Misin07G085900
- Misin07G269500
- Misin07G392800
- Misin07G540300
- Misin08G087800
- Misin08G190200
- Misin10G144700
- Misin10G147400
- Misin11G040100
- Misin11G119000
- Misin11G119200
- Misin12G022900
- Misin12G023000
- Misin12G027500
- Misin12G027600
- Misin12G122800
- Misin12G123000
- Misin13G047800
- Misin14G051700
- Misin15G202500
- Misin16G239200
- Misin16G243200
- Misin18G115400
- Misin18G115600
- Misin18G115800
- Misin18G115900
- Misin18G116000
- Misin18G116200
- Misin18G182000
- Misin19G108000
- Misin19G108100
- Misin19G108200
- Misin19G108400
- Misin19G108600
- Misin19G109000
- Misin19G117000
- Misin19G130300
- Misin19G130800
- MisinT110900
- MisinT365500
- MisinT461900
- MisinT508300

Lipid metabolism > fatty acid biosynthesis > endoplasmic reticulum-localized fatty acid elongase (FAE) system > very long chain fatty acid elongation (3):
- Misin11G207200
- Misin12G209800
- Misin13G051900
